Organism: Lolium perenne
Source: MapMan bin assignment (PLAZA 5.0)

Component TRAPPC8/TRS85 (1):
V3.Lp_chr4_0G4170

Component TRAPPC11 (1):
V3.Lp_chr6_0G14516

Component TRAPPC12 (1):
V3.Lp_chr6_0G10136

MapMan bin: Vesicle trafficking > post-Golgi trafficking > vesicle tethering > TRAPP-III-complex-specific components
Identifier: 22.3.4.7
Parent bin: Vesicle trafficking > post-Golgi trafficking > vesicle tethering
Child terms with annotated genes: Vesicle trafficking > post-Golgi trafficking > vesicle tethering > TRAPP-III-complex-specific components > component TRAPPC8/TRS85 (1); Vesicle trafficking > post-Golgi trafficking > vesicle tethering > TRAPP-III-complex-specific components > component TRAPPC11 (1); Vesicle trafficking > post-Golgi trafficking > vesicle tethering > TRAPP-III-complex-specific components > component TRAPPC12 (1)
